Fructose and mannose metabolism - Seohaeicola sp. tig00000074
KEGG pathway seoh00051
Organism: Seohaeicola sp. tig00000074 (Prokaryotes > Bacteria > Alphaproteobacteria > Seohaeicola)
Genes are placed on KEGG's reference pathway by orthology. The organism may not use every step.
Only part of this genome's gene assignments is listed here.
Class: Metabolism > Carbohydrate metabolism

## Reactions
  D-Fructose 1,6-bisphosphate <=> D-Glyceraldehyde 3-phosphate. D-Fructose 1,6-bisphosphate <=> Glycerone phosphate + D-Glyceraldehyde 3-phosphate (R01068, EC 4.1.2.13). Catalysed by fructose-bisphosphate aldolase, class II: fba (ACMUJL_09765).
  D-Glyceraldehyde 3-phosphate <=> Glycerone phosphate (R01015, EC 5.3.1.1). Catalysed by triosephosphate isomerase (TIM): tpiA (ACMUJL_19425).
  D-Fructose 1-phosphate <=> Glycerone phosphate + D-Glyceraldehyde (R02568, EC 4.1.2.13). Catalysed by fructose-bisphosphate aldolase, class II: fba.
